Organism: Spirodela polyrhiza
Source: MapMan bin assignment (PLAZA 5.0)

Genes assigned to this bin (1):
- Spipo6G0019000

MapMan bin: Chromatin organisation > post-translational histone modification > histone acetylation > NuA4 histone acetyltransferase complex > assembly platform > platform component EAF1
Identifier: 12.3.1.1.2.1
Parent bin: Chromatin organisation > post-translational histone modification > histone acetylation > NuA4 histone acetyltransferase complex > assembly platform
